Arginine and proline metabolism in Paraburkholderia fungorum
Subsystem of Paraburkholderia_fungorum_MAG_05__testmultiplegenomes_RAST_fbamodel_SEED_model (TheMEMOLab/SalmonMicrobialGenomeAtlas_SMGA), a genome-scale metabolic model of Paraburkholderia fungorum. It holds 39 reactions and 71 genes.
The model file names no subsystems; reactions are grouped by the subsystem or pathway that their identifiers have in BiGG, VMH, KEGG or MetaCyc, so a group may be only a fragment of its pathway.

1. Creatinine iminohydrolase (rxn02090_c0), EC 3.5.4.1, 3.5.4.21
   H2O + H+ + Creatinine <=> NH3 + N-Methylhydantoin  (cytosol_0)
   Genes: Paraburkholderia_fungorum_MAG_05__testmultiplegenomes.RAST.CDS.2477 or Paraburkholderia_fungorum_MAG_05__testmultiplegenomes.RAST.CDS.2511

2. 1-Pyrroline-4-hydroxy-2-carboxylate aminohydrolase (decyclizing) (rxn01635_c0), EC 3.5.4.22
   NH3 + 2,5-Dioxopentanoate => H2O + H+ + 1-Pyrroline-4-hydroxy-2-carboxylate  (cytosol_0)
   Genes: Paraburkholderia_fungorum_MAG_05__testmultiplegenomes.RAST.CDS.7152

3. gamma-glutamyl-gamma aminobutyric acid dehydrogenase (rxn05127_c0), EC 1.2.1.-
   H2O + NADP + gamma-glutamyl-gamma-butyraldehyde => NADPH + 2 H+ + gamma-Glutamyl-GABA  (cytosol_0)
   Genes: Paraburkholderia_fungorum_MAG_05__testmultiplegenomes.RAST.CDS.5284

4. 4-(Glutamylamino)butanoate amidohydrolase (rxn05128_c0), EC 3.5.1.94
   H2O + gamma-Glutamyl-GABA <=> L-Glutamate + GABA  (cytosol_0)
   Genes: Paraburkholderia_fungorum_MAG_05__testmultiplegenomes.RAST.CDS.5280

5. N2-succinyl-L-ornithine:2-oxoglutarate 5-aminotransferase (rxn02944_c0), EC 2.6.1.13, 2.6.1.81
   2-Oxoglutarate + N2-Succinyl-L-ornithine <=> L-Glutamate + N-Succinyl-L-glutamate 5-semialdehyde  (cytosol_0)
   Genes: Paraburkholderia_fungorum_MAG_05__testmultiplegenomes.RAST.CDS.1427

6. ATP:L-glutamate 5-phosphotransferase (rxn00179_c0), EC 2.7.2.11
   ATP + L-Glutamate => ADP + L-Glutamyl 5-phosphate  (cytosol_0)
   Genes: Paraburkholderia_fungorum_MAG_05__testmultiplegenomes.RAST.CDS.3423

7. L glutamate 5 semialdehyde NADP plus 5 oxidoreductase phosphorylating (rxn02373_c0), EC 1.2.1.41
   NADPH + H+ + L-Glutamyl 5-phosphate => NADP + Phosphate + L-Glutamate5-semialdehyde  (cytosol_0)
   Genes: Paraburkholderia_fungorum_MAG_05__testmultiplegenomes.RAST.CDS.3152

8. L-glutamate 5-semialdehyde dehydratase (spontaneous) (rxn02374_c0)
   L-Glutamate5-semialdehyde => H2O + H+ + 1-Pyrroline-5-carboxylate  (cytosol_0)
   Genes: unknown gene

9. Proline dehydrogenase (rxn09188_c0), EC 1.5.99.8
   FAD + L-Proline <=> FADH2 + 1-Pyrroline-5-carboxylate  (cytosol_0)
   Genes: Paraburkholderia_fungorum_MAG_05__testmultiplegenomes.RAST.CDS.3989 or (Paraburkholderia_fungorum_MAG_05__testmultiplegenomes.RAST.CDS.6977 or Paraburkholderia_fungorum_MAG_05__testmultiplegenomes.RAST.CDS.3644)

10. L-Proline:NADP+ 5-oxidoreductase (rxn00931_c0), EC 1.5.1.2
   NADP + L-Proline <=> NADPH + 2 H+ + 1-Pyrroline-5-carboxylate  (cytosol_0)
   Genes: Paraburkholderia_fungorum_MAG_05__testmultiplegenomes.RAST.CDS.6252

11. L-Proline:NAD+ 5-oxidoreductase (rxn00929_c0), EC 1.5.1.2
   NAD + L-Proline <=> NADH + 2 H+ + 1-Pyrroline-5-carboxylate  (cytosol_0)
   Genes: Paraburkholderia_fungorum_MAG_05__testmultiplegenomes.RAST.CDS.6252

12. L-Glutamate 5-semialdehyde:NAD+ oxidoreductase (rxn00183_c0), EC 1.2.1.88, 1.5.1.12
   H2O + NAD + L-Glutamate5-semialdehyde => NADH + L-Glutamate + 2 H+  (cytosol_0)
   Genes: Paraburkholderia_fungorum_MAG_05__testmultiplegenomes.RAST.CDS.6977

13. Acetyl-CoA:L-glutamate N-acetyltransferase (rxn00192_c0), EC 2.3.1.1
   Acetyl-CoA + L-Glutamate => CoA + H+ + N-Acetyl-L-glutamate  (cytosol_0)
   Genes: (Paraburkholderia_fungorum_MAG_05__testmultiplegenomes.RAST.CDS.3437 or Paraburkholderia_fungorum_MAG_05__testmultiplegenomes.RAST.CDS.2494) or (Paraburkholderia_fungorum_MAG_05__testmultiplegenomes.RAST.CDS.4396 or Paraburkholderia_fungorum_MAG_05__testmultiplegenomes.RAST.CDS.8939 or Paraburkholderia_fungorum_MAG_05__testmultiplegenomes.RAST.CDS.769 or Paraburkholderia_fungorum_MAG_05__testmultiplegenomes.RAST.CDS.4642 or Paraburkholderia_fungorum_MAG_05__testmultiplegenomes.RAST.CDS.3887 or Paraburkholderia_fungorum_MAG_05__testmultiplegenomes.RAST.CDS.6051 or Paraburkholderia_fungorum_MAG_05__testmultiplegenomes.RAST.CDS.4028 or Paraburkholderia_fungorum_MAG_05__testmultiplegenomes.RAST.CDS.3029) or Paraburkholderia_fungorum_MAG_05__testmultiplegenomes.RAST.CDS.4053

14. N2-Acetyl-L-ornithine:L-glutamate N-acetyltransferase (rxn01636_c0), EC 2.3.1.35
   L-Glutamate + N-Acetylornithine <=> Ornithine + N-Acetyl-L-glutamate  (cytosol_0)
   Genes: Paraburkholderia_fungorum_MAG_05__testmultiplegenomes.RAST.CDS.3437

15. L ornithine carboxy lyase putrescine forming (rxn00470_c0), EC 4.1.1.17
   Ornithine + H+ => CO2 + Putrescine  (cytosol_0)
   Genes: Paraburkholderia_fungorum_MAG_05__testmultiplegenomes.RAST.CDS.1293

16. L ornithine ammonia lyase cyclizing L proline forming (rxn00471_c0), EC 4.3.1.12
   Ornithine => NH3 + L-Proline  (cytosol_0)
   Genes: Paraburkholderia_fungorum_MAG_05__testmultiplegenomes.RAST.CDS.6085 or Paraburkholderia_fungorum_MAG_05__testmultiplegenomes.RAST.CDS.2021 or Paraburkholderia_fungorum_MAG_05__testmultiplegenomes.RAST.CDS.1189

17. L-Proline,2-oxoglutarate:oxygen oxidoreductase (4-hydroxylating) (rxn00932_c0), EC 1.14.11.2, 1.14.11.57
   O2 + 2-Oxoglutarate + L-Proline => CO2 + Succinate + trans-4-Hydroxy-L-proline  (cytosol_0)
   Genes: Paraburkholderia_fungorum_MAG_05__testmultiplegenomes.RAST.CDS.5118 or Paraburkholderia_fungorum_MAG_05__testmultiplegenomes.RAST.CDS.3842

18. N-succinyl-L-glutamate amidohydrolase (rxn00291_c0), EC 3.5.1.96
   H2O + N-Succinyl-L-glutamate <=> L-Glutamate + Succinate  (cytosol_0)
   Genes: Paraburkholderia_fungorum_MAG_05__testmultiplegenomes.RAST.CDS.1432

19. N2-Acetyl-L-ornithine:2-oxoglutarate aminotransferase (rxn01637_c0), EC 2.6.1.11
   2-Oxoglutarate + N-Acetylornithine <=> L-Glutamate + 2-Acetamido-5-oxopentanoate  (cytosol_0)
   Genes: Paraburkholderia_fungorum_MAG_05__testmultiplegenomes.RAST.CDS.4992

20. trans-4-Hydroxy-L-proline 2-epimerase (rxn02360_c0), EC 5.1.1.8
   trans-4-Hydroxy-L-proline <=> cis-4-Hydroxy-D-proline  (cytosol_0)
   Genes: Paraburkholderia_fungorum_MAG_05__testmultiplegenomes.RAST.CDS.7153

21. cis-4-Hydroxy-D-proline:oxygen oxidoreductase (deaminating) (rxn02946_c0), EC 1.4.3.3
   O2 + cis-4-Hydroxy-D-proline => H2O2 + H+ + 1-Pyrroline-4-hydroxy-2-carboxylate  (cytosol_0)
   Genes: Paraburkholderia_fungorum_MAG_05__testmultiplegenomes.RAST.CDS.7154

22. N2-Acetyl-L-ornithine amidohydrolase (rxn00469_c0), EC 3.5.1.14, 3.5.1.16
   H2O + N-Acetylornithine <=> Acetate + Ornithine  (cytosol_0)
   Genes: Paraburkholderia_fungorum_MAG_05__testmultiplegenomes.RAST.CDS.5164

23. N-acetyl-L-citrulline amidohydrolase (rxn15972_c0), EC 3.5.1.16
   H2O + N-Acetyl-L-citrulline <=> Acetate + Citrulline  (cytosol_0)
   Genes: Paraburkholderia_fungorum_MAG_05__testmultiplegenomes.RAST.CDS.5164

24. Carbamoyl-phosphate:L-ornithine carbamoyltransferase (rxn01019_c0), EC 2.1.3.3
   Ornithine + Carbamoylphosphate => Phosphate + H+ + Citrulline  (cytosol_0)
   Genes: Paraburkholderia_fungorum_MAG_05__testmultiplegenomes.RAST.CDS.5069

25. ATP:N-acetyl-L-glutamate 5-phosphotransferase (rxn01917_c0), EC 2.7.2.8
   ATP + N-Acetyl-L-glutamate <=> ADP + n-acetylglutamyl-phosphate  (cytosol_0)
   Genes: Paraburkholderia_fungorum_MAG_05__testmultiplegenomes.RAST.CDS.9174

26. N acetyl L glutamate 5 semialdehyde NADP plus 5 oxidoreductase phosphrylating (rxn02465_c0), EC 1.2.1.38
   NADPH + H+ + n-acetylglutamyl-phosphate => NADP + Phosphate + 2-Acetamido-5-oxopentanoate  (cytosol_0)
   Genes: Paraburkholderia_fungorum_MAG_05__testmultiplegenomes.RAST.CDS.6874 or Paraburkholderia_fungorum_MAG_05__testmultiplegenomes.RAST.CDS.4674

27. N-succinyl-L-glutamate 5-semialdehyde:NAD+ oxidoreductase (rxn03422_c0), EC 1.2.1.-, 1.2.1.71
   H2O + NAD + N-Succinyl-L-glutamate 5-semialdehyde => NADH + 2 H+ + N-Succinyl-L-glutamate  (cytosol_0)
   Genes: Paraburkholderia_fungorum_MAG_05__testmultiplegenomes.RAST.CDS.1430

28. 4-Guanidinobutanoate amidinohydrolase (rxn01462_c0), EC 3.5.3.7
   H2O + 4-Guanidinobutanoate <=> Urea + GABA  (cytosol_0)
   Genes: Paraburkholderia_fungorum_MAG_05__testmultiplegenomes.RAST.CDS.1313

29. D-Proline:oxygen oxidoreductase (deaminating) (rxn02071_c0), EC 1.4.3.3
   O2 + D-Proline => H2O2 + H+ + 1-Pyrroline-2-carboxylate  (cytosol_0)
   Genes: Paraburkholderia_fungorum_MAG_05__testmultiplegenomes.RAST.CDS.7154

30. 4-Guanidinobutanamide amidohydrolase (rxn02275_c0), EC 3.5.1.4
   H2O + 4-Guanidinobutanamide => NH3 + 4-Guanidinobutanoate  (cytosol_0)
   Genes: Paraburkholderia_fungorum_MAG_05__testmultiplegenomes.RAST.CDS.6931 or Paraburkholderia_fungorum_MAG_05__testmultiplegenomes.RAST.CDS.7522

31. L arginine carboxy lyase agmatine forming (rxn00405_c0), EC 4.1.1.19
   L-Arginine + H+ => CO2 + Agmatine  (cytosol_0)
   Genes: Paraburkholderia_fungorum_MAG_05__testmultiplegenomes.RAST.CDS.1293

32. Agmatine amidinohydrolase (rxn00858_c0), EC 3.5.3.11
   H2O + Agmatine => Urea + Putrescine  (cytosol_0)
   Genes: Paraburkholderia_fungorum_MAG_05__testmultiplegenomes.RAST.CDS.5285 or Paraburkholderia_fungorum_MAG_05__testmultiplegenomes.RAST.CDS.3365

33. succinyl-CoA:L-arginine N2-succinyltransferase (rxn00601_c0), EC 2.3.1.109
   L-Arginine + Succinyl-CoA => CoA + H+ + N2-Succinyl-L-arginine  (cytosol_0)
   Genes: Paraburkholderia_fungorum_MAG_05__testmultiplegenomes.RAST.CDS.1428 or Paraburkholderia_fungorum_MAG_05__testmultiplegenomes.RAST.CDS.1429

34. N2-succinyl-L-arginine iminohydrolase (decarboxylating) (rxn02927_c0), EC 2.6.1.69, 3.5.3.23
   2 H2O + 2 H+ + N2-Succinyl-L-arginine => CO2 + 2 NH3 + N2-Succinyl-L-ornithine  (cytosol_0)
   Genes: Paraburkholderia_fungorum_MAG_05__testmultiplegenomes.RAST.CDS.1431

35. N-Carbamoylputrescine amidohydrolase (rxn00853_c0), EC 3.5.1.53
   H2O + 2 H+ + N-Carbamoylputrescine => CO2 + NH3 + Putrescine  (cytosol_0)
   Genes: Paraburkholderia_fungorum_MAG_05__testmultiplegenomes.RAST.CDS.8861

36. 4-Aminobutyraldehyde:NAD+ oxidoreductase (rxn01459_c0), EC 1.2.1.3
   H2O + NADP + 4-Aminobutanal => NADPH + 2 H+ + GABA  (cytosol_0)
   Genes: Paraburkholderia_fungorum_MAG_05__testmultiplegenomes.RAST.CDS.9015 or Paraburkholderia_fungorum_MAG_05__testmultiplegenomes.RAST.CDS.7078 or Paraburkholderia_fungorum_MAG_05__testmultiplegenomes.RAST.CDS.6796 or Paraburkholderia_fungorum_MAG_05__testmultiplegenomes.RAST.CDS.7493 or Paraburkholderia_fungorum_MAG_05__testmultiplegenomes.RAST.CDS.5939 or Paraburkholderia_fungorum_MAG_05__testmultiplegenomes.RAST.CDS.1497 or Paraburkholderia_fungorum_MAG_05__testmultiplegenomes.RAST.CDS.8172 or Paraburkholderia_fungorum_MAG_05__testmultiplegenomes.RAST.CDS.4783 or Paraburkholderia_fungorum_MAG_05__testmultiplegenomes.RAST.CDS.1691 or Paraburkholderia_fungorum_MAG_05__testmultiplegenomes.RAST.CDS.8157 or Paraburkholderia_fungorum_MAG_05__testmultiplegenomes.RAST.CDS.4095 or Paraburkholderia_fungorum_MAG_05__testmultiplegenomes.RAST.CDS.3706 or Paraburkholderia_fungorum_MAG_05__testmultiplegenomes.RAST.CDS.3984 or Paraburkholderia_fungorum_MAG_05__testmultiplegenomes.RAST.CDS.5611 or Paraburkholderia_fungorum_MAG_05__testmultiplegenomes.RAST.CDS.9469 or Paraburkholderia_fungorum_MAG_05__testmultiplegenomes.RAST.CDS.8875 or Paraburkholderia_fungorum_MAG_05__testmultiplegenomes.RAST.CDS.1349 or Paraburkholderia_fungorum_MAG_05__testmultiplegenomes.RAST.CDS.7555 or Paraburkholderia_fungorum_MAG_05__testmultiplegenomes.RAST.CDS.851

37. 4-aminobutanal:NAD+ 1-oxidoreductase (rxn01851_c0), EC 1.2.1.-, 1.2.1.19, 1.2.1.3
   H2O + NAD + 4-Aminobutanal => NADH + 2 H+ + GABA  (cytosol_0)
   Genes: Paraburkholderia_fungorum_MAG_05__testmultiplegenomes.RAST.CDS.9469 or Paraburkholderia_fungorum_MAG_05__testmultiplegenomes.RAST.CDS.8875 or Paraburkholderia_fungorum_MAG_05__testmultiplegenomes.RAST.CDS.5611 or Paraburkholderia_fungorum_MAG_05__testmultiplegenomes.RAST.CDS.851 or Paraburkholderia_fungorum_MAG_05__testmultiplegenomes.RAST.CDS.7555 or Paraburkholderia_fungorum_MAG_05__testmultiplegenomes.RAST.CDS.1349 or Paraburkholderia_fungorum_MAG_05__testmultiplegenomes.RAST.CDS.3706 or Paraburkholderia_fungorum_MAG_05__testmultiplegenomes.RAST.CDS.4095 or Paraburkholderia_fungorum_MAG_05__testmultiplegenomes.RAST.CDS.3984 or Paraburkholderia_fungorum_MAG_05__testmultiplegenomes.RAST.CDS.5939 or Paraburkholderia_fungorum_MAG_05__testmultiplegenomes.RAST.CDS.8157 or Paraburkholderia_fungorum_MAG_05__testmultiplegenomes.RAST.CDS.8172 or Paraburkholderia_fungorum_MAG_05__testmultiplegenomes.RAST.CDS.1691 or Paraburkholderia_fungorum_MAG_05__testmultiplegenomes.RAST.CDS.4783 or Paraburkholderia_fungorum_MAG_05__testmultiplegenomes.RAST.CDS.1497 or Paraburkholderia_fungorum_MAG_05__testmultiplegenomes.RAST.CDS.7078 or Paraburkholderia_fungorum_MAG_05__testmultiplegenomes.RAST.CDS.9015 or Paraburkholderia_fungorum_MAG_05__testmultiplegenomes.RAST.CDS.7493 or Paraburkholderia_fungorum_MAG_05__testmultiplegenomes.RAST.CDS.6796

38. rxn05126 (rxn05126_c0), EC 1.2.1.-
   H2O + NAD + gamma-glutamyl-gamma-butyraldehyde => NADH + 2 H+ + gamma-Glutamyl-GABA  (cytosol_0)
   Genes: Paraburkholderia_fungorum_MAG_05__testmultiplegenomes.RAST.CDS.5284

39. Urea-1-carboxylate amidohydrolase (rxn00002_c0), EC 3.5.1.54
   H2O + 3 H+ + Allophanate => 2 CO2 + 2 NH3  (cytosol_0)
   Genes: (Paraburkholderia_fungorum_MAG_05__testmultiplegenomes.RAST.CDS.8810 or Paraburkholderia_fungorum_MAG_05__testmultiplegenomes.RAST.CDS.3031) or (Paraburkholderia_fungorum_MAG_05__testmultiplegenomes.RAST.CDS.7100 and Paraburkholderia_fungorum_MAG_05__testmultiplegenomes.RAST.CDS.7101)